Organism: Anditalea andensis. Proteins placed by automatic annotation (unreviewed entries).

Sub-pathway: FAD from FMN
Step 1 of 1: FAD synthase (EC 2.7.7.2); riboflavin kinase (EC 2.7.1.26). Genes: EL17_08665 (A0A074KZ62)
  FMN + ATP + H(+) = FAD + diphosphate [RHEA:17237]
  riboflavin + ATP = FMN + ADP + H(+) [RHEA:14357]

Pathway: FAD biosynthesis (cofactor biosynthesis) in Anditalea andensis.
